Organism: Ferroplasma acidarmanus Fer1, genome GCF_000152265.2 (Thermoplasmatota); 7 of 18 orthologous groups of one pathway present.

- GlpA, Glycerol-3-phosphate dehydrogenase (COG0578; EC 1.1.5.3): FACI_RS02300 (WP_009886492.1, 418 aa)
  a quinone + sn-glycerol 3-phosphate = dihydroxyacetone phosphate + a quinol
- GldA, Glycerol dehydrogenase (COG0371; EC 1.1.1.6): FACI_RS06380 (WP_009887311.1, 350 aa)
  glycerol + NAD(+) = dihydroxyacetone + NADH + H(+)
- PksG, 3-hydroxy-3-methylglutaryl CoA synthase (COG3425; EC 2.3.3.10): FACI_RS05090 (WP_009887061.1, 351 aa)
  acetoacetyl-CoA + acetyl-CoA + H2O = (3S)-3-hydroxy-3-methylglutaryl-CoA + CoA + H(+)
- HMG1, Hydroxymethylglutaryl-CoA reductase (COG1257; EC 1.1.1.34): FACI_RS01340 (WP_019841351.1, 411 aa)
  (R)-mevalonate + 2 NADP(+) + CoA = (3S)-3-hydroxy-3-methylglutaryl-CoA + 2 NADPH + 2 H(+)
- MVD1, Mevalonate pyrophosphate decarboxylase (COG3407; EC 4.1.1.33): FACI_RS08890 (WP_009887850.1, 364 aa), FACI_RS09015 (WP_009887886.1, 322 aa)
  (R)-5-diphosphomevalonate + ATP = isopentenyl diphosphate + ADP + CO2 + phosphate
- LldD, Isopentenyl-diphosphate delta-isomerase (COG1304; EC 5.3.3.2): FACI_RS00875 (WP_009886198.1, 388 aa), FACI_RS04660 (WP_009886979.1, 349 aa)
  isopentenyl diphosphate = dimethylallyl diphosphate
- IspA, Geranylgeranyl pyrophosphate synthase (COG0142; EC 2.5.1.10): FACI_RS03070 (WP_009886654.1, 330 aa), FACI_RS06395 (WP_009887314.1, 352 aa)
  isopentenyl diphosphate + (2E)-geranyl diphosphate = (2E,6E)-farnesyl diphosphate + diphosphate
Not found in this genome: GpsA (COG0240), DAK1 (COG2376), ERG12 (COG1577), ERG8 (COG3890), Idi (COG1443), Dxr (COG0743), IspD (COG1211), IspE (COG1947), IspF (COG0245), IspG (COG0821), IspH (COG0761)

Pathway or system: Isoprenoid biosynthesis.
